A KEGG organism pathway
Organism: Thiomicrospira microaerophila (Prokaryotes > Bacteria > other Gammaproteobacteria > Thiomicrospira)
Projected from a reference pathway through KEGG orthologs, so not all of it need apply to this organism.

Reactions
- D-Glucose 1-phosphate => dTDP-glucose. dTTP + D-Glucose 1-phosphate <=> Diphosphate + dTDP-glucose (R02328, EC 2.7.7.24). Catalysed by glucose-1-phosphate thymidylyltransferase: rfbA (JX580_00380), rfbA (JX580_05065).
- dTDP-glucose => dTDP-4-oxo-6-deoxy-D-glucose. dTDP-glucose <=> dTDP-4-oxo-6-deoxy-D-glucose + H2O (R06513, EC 4.2.1.46). Catalysed by dTDP-glucose 4,6-dehydratase: rfbB (JX580_05080), rfbB (JX580_05380).

Name of this pathway: Acarbose and validamycin biosynthesis - Thiomicrospira microaerophila
KEGG pathway tmh00525
Class: Metabolism > Biosynthesis of other secondary metabolites
